Folate biosynthesis in Aliivibrio sp.
Subsystem of Aliivibrio_sp__A24_bc68__testmultiplegenomes_RAST_fbamodel_SEED_model (TheMEMOLab/SalmonMicrobialGenomeAtlas_SMGA), a genome-scale metabolic model of Aliivibrio sp.. It holds 14 reactions and 13 genes.
The model file names no subsystems; reactions are grouped by the subsystem or pathway that their identifiers have in BiGG, VMH, KEGG or MetaCyc, so a group may be only a fragment of its pathway.

1. 5 6 7 8 tetrahydrobiopterin NAD plus oxidoreductase (rxn01313_c0), EC 1.5.1.34, 1.6.99.7
   NADH + H+ + Dihydrobiopterin ⇌ NAD + Tetrahydrobiopterin  (cytosol_0)
   Genes: Aliivibrio_sp._A24_bc68__testmultiplegenomes.RAST.CDS.3376 or Aliivibrio_sp._A24_bc68__testmultiplegenomes.RAST.CDS.3740

2. 5 6 7 8 tetrahydrobiopterin NADP plus oxidoreductase (rxn01314_c0), EC 1.5.1.34
   NADPH + H+ + Dihydrobiopterin ⇌ NADP + Tetrahydrobiopterin  (cytosol_0)
   Genes: Aliivibrio_sp._A24_bc68__testmultiplegenomes.RAST.CDS.3740 or Aliivibrio_sp._A24_bc68__testmultiplegenomes.RAST.CDS.3376

3. chorismate:L-glutamine aminotransferase (rxn01257_c0), EC 2.6.1.85
   L-Glutamine + Chorismate ⇌ L-Glutamate + ADC  (cytosol_0)
   Genes: Aliivibrio_sp._A24_bc68__testmultiplegenomes.RAST.CDS.333 or Aliivibrio_sp._A24_bc68__testmultiplegenomes.RAST.CDS.1626

4. 7,8-dihydropteroate:L-glutamate ligase (ADP-forming) (rxn01603_c0), EC 6.3.2.12, 6.3.2.17
   ATP + L-Glutamate + Dihydropteroate → ADP + Phosphate + H+ + Dihydrofolate  (cytosol_0)
   Genes: Aliivibrio_sp._A24_bc68__testmultiplegenomes.RAST.CDS.929 and Aliivibrio_sp._A24_bc68__testmultiplegenomes.RAST.CDS.929

5. 4-amino-4-deoxychorismate pyruvate-lyase (rxn03841_c0), EC 4.1.3.38
   ADC → Pyruvate + H+ + ABEE  (cytosol_0)
   Genes: Aliivibrio_sp._A24_bc68__testmultiplegenomes.RAST.CDS.876

6. 2 amino 4 hydroxy 6 hydroxymethyl 7 8 dihydropteridine diphosphate 4 aminobenzoate 2 amino 4 hydroxydihydropteridine 6 methenyltransferase (rxn02201_c0), EC 2.5.1.15
   ABEE + 2-Amino-4-hydroxy-6-hydroxymethyl-7-8-dihydropteridinediphosphate → PPi + H+ + Dihydropteroate  (cytosol_0)
   Genes: Aliivibrio_sp._A24_bc68__testmultiplegenomes.RAST.CDS.2373 or (Aliivibrio_sp._A24_bc68__testmultiplegenomes.RAST.CDS.448 or Aliivibrio_sp._A24_bc68__testmultiplegenomes.RAST.CDS.372)

7. 2 amino 4 hydroxy 6 hydroxymethyl 7 8 dihydropteridine 4 aminobenzoate 2 amino 4 hydroxydihydropteridine 6 methenyltransferase (rxn02200_c0), EC 2.5.1.15
   ABEE + 6-hydroxymethyl dihydropterin ⇌ H2O + Dihydropteroate  (cytosol_0)
   Genes: Aliivibrio_sp._A24_bc68__testmultiplegenomes.RAST.CDS.2373 or (Aliivibrio_sp._A24_bc68__testmultiplegenomes.RAST.CDS.372 or Aliivibrio_sp._A24_bc68__testmultiplegenomes.RAST.CDS.448)

8. GTP 8 9 hydrolase (rxn00302_c0), EC 3.5.4.16
   H2O + GTP → Formamidopyrimidine nucleoside triphosphate  (cytosol_0)
   Genes: Aliivibrio_sp._A24_bc68__testmultiplegenomes.RAST.CDS.1017

9. formamidopyrimidine nucleoside triphosphate amidohydrolase (rxn03419_c0), EC 3.5.4.16
   H2O + Formamidopyrimidine nucleoside triphosphate ⇌ Formate + H+ + 2,5-Diaminopyrimidine nucleoside triphosphate  (cytosol_0)
   Genes: Aliivibrio_sp._A24_bc68__testmultiplegenomes.RAST.CDS.1017

10. 2 5 Diaminopyrimidine nucleoside triphosphate mutase (rxn03421_c0), EC 3.5.4.16
   2,5-Diaminopyrimidine nucleoside triphosphate ⇌ 2,5-Diamino-6-(5'-triphosphoryl-3',4'-trihydroxy-2'-oxopentyl)- amino-4-oxopyrimidine  (cytosol_0)
   Genes: Aliivibrio_sp._A24_bc68__testmultiplegenomes.RAST.CDS.1017

11. 2 Amino 4 hydroxy 6 erythro 1 2 3 trihydroxypropyl dihydropteridine triphosphate hydrolase (rxn03174_c0), EC 3.5.4.16
   2,5-Diamino-6-(5'-triphosphoryl-3',4'-trihydroxy-2'-oxopentyl)- amino-4-oxopyrimidine → H2O + 7,8-Dihydroneopterin 3'-triphosphate  (cytosol_0)
   Genes: Aliivibrio_sp._A24_bc68__testmultiplegenomes.RAST.CDS.2025 or Aliivibrio_sp._A24_bc68__testmultiplegenomes.RAST.CDS.1017

12. 2 Amino 4 hydroxy 6 erythro 1 2 3 trihydroxypropyl dihydropteridine triphosphate phosphohydrolase alkaline optimum (rxn03167_c0), EC 3.1.3.1
   3 H2O + 7,8-Dihydroneopterin 3'-triphosphate → 3 Phosphate + 3 H+ + Dihydroneopterin  (cytosol_0)
   Genes: Aliivibrio_sp._A24_bc68__testmultiplegenomes.RAST.CDS.1320

13. 2 amino 4 hydroxy 6 D erythro 1 2 3 trihydroxypropyl 7 8 dihydropteridine glycolaldehyde lyase (rxn02504_c0), EC 4.1.2.25
   Dihydroneopterin ⇌ Glycolaldehyde + 6-hydroxymethyl dihydropterin  (cytosol_0)
   Genes: Aliivibrio_sp._A24_bc68__testmultiplegenomes.RAST.CDS.371

14. ATP 2 amino 4 hydroxy 6 hydroxymethyl 7 8 dihydropteridine 6 pyrophosphotransferase (rxn02503_c0), EC 2.7.6.3
   ATP + 6-hydroxymethyl dihydropterin → AMP + H+ + 2-Amino-4-hydroxy-6-hydroxymethyl-7-8-dihydropteridinediphosphate  (cytosol_0)
   Genes: Aliivibrio_sp._A24_bc68__testmultiplegenomes.RAST.CDS.448 or Aliivibrio_sp._A24_bc68__testmultiplegenomes.RAST.CDS.372

Genes: Aliivibrio_sp._A24_bc68__testmultiplegenomes.RAST.CDS.2373, Aliivibrio_sp._A24_bc68__testmultiplegenomes.RAST.CDS.448, Aliivibrio_sp._A24_bc68__testmultiplegenomes.RAST.CDS.372, Aliivibrio_sp._A24_bc68__testmultiplegenomes.RAST.CDS.371, Aliivibrio_sp._A24_bc68__testmultiplegenomes.RAST.CDS.2025, Aliivibrio_sp._A24_bc68__testmultiplegenomes.RAST.CDS.1017, Aliivibrio_sp._A24_bc68__testmultiplegenomes.RAST.CDS.1320, Aliivibrio_sp._A24_bc68__testmultiplegenomes.RAST.CDS.3376, Aliivibrio_sp._A24_bc68__testmultiplegenomes.RAST.CDS.3740, Aliivibrio_sp._A24_bc68__testmultiplegenomes.RAST.CDS.876, Aliivibrio_sp._A24_bc68__testmultiplegenomes.RAST.CDS.333, Aliivibrio_sp._A24_bc68__testmultiplegenomes.RAST.CDS.1626, Aliivibrio_sp._A24_bc68__testmultiplegenomes.RAST.CDS.929